Pathway: Glycine, serine and threonine metabolism - Siansivirga zeaxanthinifaciens
KEGG pathway sze00260
Organism: Siansivirga zeaxanthinifaciens (Prokaryotes > Bacteria > Bacteroidota > Siansivirga)
Genes are placed on KEGG's reference pathway by orthology. The organism may not use every step.
Only part of this genome's gene assignments is listed here.
Class: Metabolism > Amino acid metabolism

[Glycine cleavage system (module M00621, complete in this genome)]
Step 1: Glycine + Lipoylprotein <=> [Protein]-S8-aminomethyldihydrolipoyllysine + CO2 (R03425, EC 1.4.4.2). Catalysed by glycine cleavage system P protein (glycine dehydrogenase): AW14_01395.
Step 2: [Protein]-S8-aminomethyldihydrolipoyllysine + Tetrahydrofolate <=> Dihydrolipoylprotein + 5,10-Methylenetetrahydrofolate + Ammonia (R04125, EC 2.1.2.10). Catalysed by glycine cleavage system T protein (aminomethyltransferase): AW14_11585.
Step 3: Dihydrolipoylprotein => Lipoylprotein. Dihydrolipoylprotein + NAD+ <=> Lipoylprotein + NADH + H+ (R03815, EC 1.8.1.4). Catalysed by dihydrolipoyl dehydrogenase: AW14_10860, AW14_12775.
Step 4: From the substrate of step 2: Glycine + Tetrahydrofolate => Ammonia + 5,10-Methylenetetrahydrofolate. Glycine + Tetrahydrofolate + NAD+ <=> 5,10-Methylenetetrahydrofolate + Ammonia + CO2 + NADH + H+ (R01221, EC 1.4.1.27). Catalysed by glycine cleavage system P protein (glycine dehydrogenase): AW14_01395; dihydrolipoyl dehydrogenase: AW14_10860, AW14_12775; glycine cleavage system T protein (aminomethyltransferase): AW14_11585.

[Threonine biosynthesis, aspartate => homoserine => threonine (module M00018, partly present)]
Step 1: L-Aspartate => 4-Phospho-L-aspartate. ATP + L-Aspartate <=> ADP + 4-Phospho-L-aspartate (R00480, EC 2.7.2.4). Catalysed by aspartate kinase: AW14_02570, AW14_04290; bifunctional aspartokinase / homoserine dehydrogenase 1: AW14_06075, AW14_11635.
Step 2: 4-Phospho-L-aspartate => L-Aspartate 4-semialdehyde. Reaction R02291.
Step 3: L-Aspartate 4-semialdehyde <=> L-Homoserine. L-Homoserine + NAD+ <=> L-Aspartate 4-semialdehyde + NADH + H+ (R01773, EC 1.1.1.3). Catalysed by bifunctional aspartokinase / homoserine dehydrogenase 1: AW14_06075, AW14_11635. Alternatively: L-Homoserine + NADP+ <=> L-Aspartate 4-semialdehyde + NADPH + H+ (R01775, EC 1.1.1.3). Catalysed by bifunctional aspartokinase / homoserine dehydrogenase 1: AW14_06075, AW14_11635.
Step 4: L-Homoserine => O-Phospho-L-homoserine. ATP + L-Homoserine <=> ADP + O-Phospho-L-homoserine (R01771, EC 2.7.1.39). Catalysed by homoserine kinase: AW14_11630.
Step 5: O-Phospho-L-homoserine => L-Threonine. O-Phospho-L-homoserine + H2O <=> L-Threonine + Orthophosphate (R01466, EC 4.2.3.1). Catalysed by threonine synthase: AW14_11625.

[Serine biosynthesis, glycerate-3P => serine (module M00020, partly present)]
Step 1: 3-Phospho-D-glycerate <=> 3-Phosphonooxypyruvate. 3-Phospho-D-glycerate + NAD+ <=> 3-Phosphonooxypyruvate + NADH + H+ (R01513, EC 1.1.1.95). Catalysed by D-3-phosphoglycerate dehydrogenase / 2-oxoglutarate reductase: AW14_04370, AW14_10615.
Step 2: 3-Phosphonooxypyruvate <=> O-Phospho-L-serine. O-Phospho-L-serine + 2-Oxoglutarate <=> 3-Phosphonooxypyruvate + L-Glutamate (R04173, EC 2.6.1.52). Catalysed by phosphoserine aminotransferase: AW14_10620.
Step 3: O-Phospho-L-serine => L-Serine. Reaction R00582.

[Further reactions]
* Glycine <=> L-Serine. 5,10-Methylenetetrahydrofolate + Glycine + H2O <=> Tetrahydrofolate + L-Serine (R00945, EC 2.1.2.1). Catalysed by glycine hydroxymethyltransferase: glyA (AW14_10430).
* L-Serine => Pyruvate. L-Serine <=> Pyruvate + Ammonia (R00220, EC 4.3.1.17, 4.3.1.19). Catalysed by L-serine dehydratase: AW14_12710; threonine dehydratase: AW14_05980.
* L-Serine + L-Homocysteine => L-Cystathionine. L-Serine + L-Homocysteine <=> L-Cystathionine + H2O (R01290, EC 4.2.1.22). Catalysed by cystathionine beta-synthase: AW14_12240.
* L-Threonine <=> Glycine. L-Threonine <=> Glycine + Acetaldehyde (R00751, EC 4.1.2.48). Catalysed by threonine aldolase: AW14_12255.
* Glycine <=> L-2-Amino-3-oxobutanoic acid. Acetyl-CoA + Glycine <=> CoA + L-2-Amino-3-oxobutanoic acid (R00371, EC 2.3.1.29). Catalysed by glycine C-acetyltransferase: AW14_12235, AW14_12985.
* Glycine <=> L-Allothreonine. L-Allothreonine <=> Glycine + Acetaldehyde (R06171, EC 4.1.2.48). Catalysed by threonine aldolase: AW14_12255.
* L-Allothreonine => L-2-Amino-3-oxobutanoic acid. L-Allothreonine + NADP+ <=> L-2-Amino-3-oxobutanoic acid + NADPH + H+ (R10851, EC 1.1.1.381). Catalysed by 3-hydroxy acid dehydrogenase / malonic semialdehyde reductase: AW14_04685.
* L-Threonine => 2-Oxobutanoate. L-Threonine <=> 2-Oxobutanoate + Ammonia (R00996, EC 4.3.1.19). Catalysed by threonine dehydratase: AW14_05980.
* L-Serine => L-Cysteine. L-Serine + Hydrogen sulfide <=> L-Cysteine + H2O (R00891, EC 4.2.1.22). Catalysed by cystathionine beta-synthase: AW14_12240.
* L-Serine => Phosphatidylserine. CDP-diacylglycerol + L-Serine <=> CMP + Phosphatidylserine (R01800, EC 2.7.8.8). Catalysed by CDP-diacylglycerol---serine O-phosphatidyltransferase: AW14_09410.
* L-Serine => L-Tryptophan. L-Serine + Indoleglycerol phosphate <=> L-Tryptophan + D-Glyceraldehyde 3-phosphate + H2O (R02722, EC 4.2.1.20). Catalysed by tryptophan synthase alpha chain: AW14_00905; tryptophan synthase beta chain: AW14_00895.
* 2-Phospho-D-glycerate <=> 3-Phospho-D-glycerate (R01518, EC 5.4.2.12). Catalysed by 2,3-bisphosphoglycerate-independent phosphoglycerate mutase: AW14_08310.

[Modules complete in this genome]
* Glycine cleavage system (M00621)
